# Peptidoglycan biosynthesis - Rhizobium esperanzae
KEGG pathway rez00550
Organism: Rhizobium esperanzae (Prokaryotes > Bacteria > Alphaproteobacteria > Rhizobium)
Projected from a reference pathway through KEGG orthologs, so not all of it need apply to this organism.
Class: Metabolism > Glycan biosynthesis and metabolism

## Reactions
UDP-N-acetyl-alpha-D-glucosamine => UDP-N-acetyl-3-(1-carboxyvinyl)-D-glucosamine. Phosphoenolpyruvate + UDP-N-acetyl-alpha-D-glucosamine <=> UDP-N-acetyl-3-(1-carboxyvinyl)-D-glucosamine + Orthophosphate (R00660, EC 2.5.1.7). Catalysed by UDP-N-acetylglucosamine 1-carboxyvinyltransferase: murA (AMJ99_CH00611).
UDP-N-acetyl-3-(1-carboxyvinyl)-D-glucosamine => UDP-N-acetylmuramate. UDP-N-acetylmuramate + NAD+ <=> UDP-N-acetyl-3-(1-carboxyvinyl)-D-glucosamine + NADH + H+ (R03191, EC 1.3.1.98). Catalysed by UDP-N-acetylmuramate dehydrogenase: murB (AMJ99_CH03010).
UDP-N-acetylmuramate => UDP-N-acetylmuramoyl-L-alanine. ATP + UDP-N-acetylmuramate + L-Alanine <=> ADP + Orthophosphate + UDP-N-acetylmuramoyl-L-alanine (R03193, EC 6.3.2.8). Catalysed by UDP-N-acetylmuramate--alanine ligase: murC (AMJ99_CH03011).
UDP-N-acetylmuramoyl-L-alanine => UDP-N-acetylmuramoyl-L-alanyl-D-glutamate. ATP + UDP-N-acetylmuramoyl-L-alanine + D-Glutamate <=> ADP + Orthophosphate + UDP-N-acetylmuramoyl-L-alanyl-D-glutamate (R02783, EC 6.3.2.9). Catalysed by UDP-N-acetylmuramoylalanine--D-glutamate ligase: murD (AMJ99_CH03014).
UDP-N-acetylmuramoyl-L-alanyl-gamma-D-glutamyl-L-lysine + D-Alanyl-D-alanine => UDPMurNAc(oyl-L-Ala-D-gamma-Glu-L-Lys-D-Ala-D-Ala). ATP + UDP-N-acetylmuramoyl-L-alanyl-gamma-D-glutamyl-L-lysine + D-Alanyl-D-alanine <=> ADP + Orthophosphate + UDPMurNAc(oyl-L-Ala-D-gamma-Glu-L-Lys-D-Ala-D-Ala) (R04573, EC 6.3.2.10). Catalysed by UDP-N-acetylmuramoyl-tripeptide--D-alanyl-D-alanine ligase: murF (AMJ99_CH03016).
UDPMurNAc(oyl-L-Ala-D-gamma-Glu-L-Lys-D-Ala-D-Ala) + di-trans,poly-cis-Undecaprenyl phosphate => MurAc(oyl-L-Ala-D-gamma-Glu-L-Lys-D-Ala-D-Ala)-diphospho-undecaprenol. UDPMurNAc(oyl-L-Ala-D-gamma-Glu-L-Lys-D-Ala-D-Ala) + di-trans,poly-cis-Undecaprenyl phosphate <=> UMP + MurAc(oyl-L-Ala-D-gamma-Glu-L-Lys-D-Ala-D-Ala)-diphospho-undecaprenol (R05629, EC 2.7.8.13). Catalysed by phospho-N-acetylmuramoyl-pentapeptide-transferase: mraY (AMJ99_CH03015).
MurAc(oyl-L-Ala-D-gamma-Glu-L-Lys-D-Ala-D-Ala)-diphospho-undecaprenol => Undecaprenyl-diphospho-N-acetylmuramoyl-(N-acetylglucosamine)-L-alanyl-gamma-D-glutamyl-L-lysyl-D-alanyl-D-alanine. MurAc(oyl-L-Ala-D-gamma-Glu-L-Lys-D-Ala-D-Ala)-diphospho-undecaprenol + UDP-N-acetyl-alpha-D-glucosamine <=> Undecaprenyl-diphospho-N-acetylmuramoyl-(N-acetylglucosamine)-L-alanyl-gamma-D-glutamyl-L-lysyl-D-alanyl-D-alanine + UDP (R05662, EC 2.4.1.227). Catalysed by UDP-N-acetylglucosamine--N-acetylmuramyl-(pentapeptide) pyrophosphoryl-undecaprenol N-acetylglucosamine transferase: murG (AMJ99_CH03012).
UDP-N-acetylmuramoyl-L-alanyl-D-glutamate => UDP-N-acetylmuramoyl-L-alanyl-gamma-D-glutamyl-meso-2,6-diaminopimelate. ATP + UDP-N-acetylmuramoyl-L-alanyl-D-glutamate + meso-2,6-Diaminoheptanedioate <=> ADP + Orthophosphate + UDP-N-acetylmuramoyl-L-alanyl-gamma-D-glutamyl-meso-2,6-diaminopimelate (R02788, EC 6.3.2.13). Catalysed by UDP-N-acetylmuramoyl-L-alanyl-D-glutamate--2,6-diaminopimelate ligase: murE (AMJ99_CH03017).
UDP-N-acetylmuramoyl-L-alanyl-gamma-D-glutamyl-meso-2,6-diaminopimelate + D-Alanyl-D-alanine => UDP-N-acetylmuramoyl-L-alanyl-D-glutamyl-6-carboxy-L-lysyl-D-alanyl-D-alanine. ATP + UDP-N-acetylmuramoyl-L-alanyl-gamma-D-glutamyl-meso-2,6-diaminopimelate + D-Alanyl-D-alanine <=> ADP + Orthophosphate + UDP-N-acetylmuramoyl-L-alanyl-D-glutamyl-6-carboxy-L-lysyl-D-alanyl-D-alanine (R04617, EC 6.3.2.10). Catalysed by UDP-N-acetylmuramoyl-tripeptide--D-alanyl-D-alanine ligase: murF.
UDP-N-acetylmuramoyl-L-alanyl-D-glutamyl-6-carboxy-L-lysyl-D-alanyl-D-alanine + di-trans,poly-cis-Undecaprenyl phosphate => Undecaprenyl-diphospho-N-acetylmuramoyl-L-alanyl-D-glutamyl-meso-2,6-diaminopimeloyl-D-alanyl-D-alanine. UDP-N-acetylmuramoyl-L-alanyl-D-glutamyl-6-carboxy-L-lysyl-D-alanyl-D-alanine + di-trans,poly-cis-Undecaprenyl phosphate <=> UMP + Undecaprenyl-diphospho-N-acetylmuramoyl-L-alanyl-D-glutamyl-meso-2,6-diaminopimeloyl-D-alanyl-D-alanine (R05630, EC 2.7.8.13). Catalysed by phospho-N-acetylmuramoyl-pentapeptide-transferase: mraY.
Undecaprenyl-diphospho-N-acetylmuramoyl-L-alanyl-D-glutamyl-meso-2,6-diaminopimeloyl-D-alanyl-D-alanine => Undecaprenyl-diphospho-N-acetylmuramoyl-(N-acetylglucosamine)-L-alanyl-D-glutamyl-meso-2,6-diaminopimeloyl-D-alanyl-D-alanine. Undecaprenyl-diphospho-N-acetylmuramoyl-L-alanyl-D-glutamyl-meso-2,6-diaminopimeloyl-D-alanyl-D-alanine + UDP-N-acetyl-alpha-D-glucosamine <=> Undecaprenyl-diphospho-N-acetylmuramoyl-(N-acetylglucosamine)-L-alanyl-D-glutamyl-meso-2,6-diaminopimeloyl-D-alanyl-D-alanine + UDP (R05032, EC 2.4.1.227). Catalysed by UDP-N-acetylglucosamine--N-acetylmuramyl-(pentapeptide) pyrophosphoryl-undecaprenol N-acetylglucosamine transferase: murG.
UDP-N-acetyl-3-(1-carboxyvinyl)-D-glucosamine => UDP-N-acetylmuramate. UDP-N-acetylmuramate + NADP+ <=> UDP-N-acetyl-3-(1-carboxyvinyl)-D-glucosamine + NADPH + H+ (R03192, EC 1.3.1.98). Catalysed by UDP-N-acetylmuramate dehydrogenase: murB.
D-Alanine <=> D-Alanyl-D-alanine. ATP + 2 D-Alanine <=> ADP + Orthophosphate + D-Alanyl-D-alanine (R01150, EC 6.3.2.4). Catalysed by D-alanine-D-alanine ligase: AMJ99_PB00069, ddlA (AMJ99_CH02602), ddl (AMJ99_CH03008).
trans,trans-Farnesyl diphosphate => di-trans,poly-cis-Undecaprenyl diphosphate. trans,trans-Farnesyl diphosphate + 8 Isopentenyl diphosphate <=> di-trans,poly-cis-Undecaprenyl diphosphate + 8 Diphosphate (R06447, EC 2.5.1.31). Catalysed by undecaprenyl diphosphate synthase: uppS (AMJ99_CH02057).
di-trans,poly-cis-Undecaprenyl diphosphate => di-trans,poly-cis-Undecaprenyl phosphate. di-trans,poly-cis-Undecaprenyl diphosphate + H2O <=> di-trans,poly-cis-Undecaprenyl phosphate + Orthophosphate (R05627, EC 3.6.1.27). Catalysed by undecaprenyl-diphosphatase: uppP (AMJ99_CH00322); undecaprenyl-diphosphatase: AMJ99_PC00097.

## Other genes on the map
mtgA (AMJ99_CH04290): monofunctional biosynthetic peptidoglycan transglycosylase [K03814; EC 2.4.99.28]
AMJ99_CH00150: penicillin binding protein 1A [K05366; EC 2.4.99.28, 3.4.16.4]
AMJ99_CH01382: penicillin binding protein 1A [K05366; EC 2.4.99.28, 3.4.16.4]
mrcA (AMJ99_CH01755): penicillin-binding protein 1A [K05366; EC 2.4.99.28, 3.4.16.4]
AMJ99_CH01242: penicillin binding protein 1A [K05366; EC 2.4.99.28, 3.4.16.4]
AMJ99_PC00010: penicillin-binding protein 1C [K05367; EC 2.4.99.28]
AMJ99_CH03018: cell division FtsI/penicillin-binding protein [K03587; EC 3.4.16.4]
AMJ99_CH02479: serine-type D-Ala-D-Ala carboxypeptidase protein [K07258; EC 3.4.16.4]
AMJ99_CH02289: serine-type D-Ala-D-Ala carboxypeptidase protein [K07258; EC 3.4.16.4]
AMJ99_CH00961: serine-type D-Ala-D-Ala carboxypeptidase protein [K07258; EC 3.4.16.4]
